EMBL GEMs Bradyrhizobium neotropicale BR 10247: Sulfur metabolism
Organism: Bradyrhizobium neotropicale BR 10247
4 reactions and 4 genes.
The model file names no subsystems; reactions are grouped by the subsystem or pathway that their identifiers have in BiGG, VMH, KEGG or MetaCyc, so a group may be only a fragment of its pathway.

1. FMNH2 dependent monooxygenase
   Reduced FMN + O2 + Taurine → Aminoacetaldehyde + FMN + H+ + H2O + Sulfite  (cytosol)
   Genes: WP_082907736.1

2. Aminoacetaldehyde oxidation
   Aminoacetaldehyde + H2O + Nicotinamide adenine dinucleotide → Glycine + 2 H+ + Nicotinamide adenine dinucleotide - reduced  (cytosol)
   Genes: WP_063679627.1

3. Sulfite reductase (NADPH2), EC 1.8.1.2
   5 H+ + 3 Nicotinamide adenine dinucleotide phosphate - reduced + Sulfite → 3 H2O + Hydrogen sulfide + 3 Nicotinamide adenine dinucleotide phosphate  (cytosol)
   Genes: WP_027553918.1 and AXW67_RS28895

4. Metanesulfonate reductase  NADPH2, EC 1.8.2.2
   3 H2O + 3 Nicotinamide adenine dinucleotide phosphate + Methanethiol ⇌ 4 H+ + Methanesulfonate + 3 Nicotinamide adenine dinucleotide phosphate - reduced  (cytosol)